Glycine and Serine Metabolism in Leifsonia xyli subsp cynodontis DSM 46306
Subsystem of EMBL GEMs Leifsonia xyli subsp cynodontis DSM 46306, a genome-scale metabolic model of Leifsonia xyli subsp cynodontis DSM 46306. It holds 9 reactions and 7 genes.
The model file names no subsystems; reactions are grouped by the subsystem or pathway that their identifiers have in BiGG, VMH, KEGG or MetaCyc, so a group may be only a fragment of its pathway.

- L-Alanine + Glyoxylate <=> Glycine + Pyruvate in the cytosol. Alanine glyoxylate aminotransferase  irreversible (EC 2.6.1.44), no gene assigned.
- L-Serine + 5,6,7,8-Tetrahydrofolate <=> Glycine + H2O + 5,10-Methylenetetrahydrofolate in the cytosol. Glycine hydroxymethyltransferase, reversible (EC 2.1.2.1), encoded by WP_043993464.1.
- Acetyl-CoA + Glycine <=> L-2-Amino-3-oxobutanoate + CoA in the cytosol. Glycine C-acetyltransferase (EC 2.3.1.37), no gene assigned.
- 3-Phospho-D-glycerate + NAD+ => 3-Phosphohydroxypyruvate + H+ + NADH in the cytosol. Phosphoglycerate dehydrogenase (EC 1.1.1.95), encoded by WP_021755292.1.
- 3-Phosphohydroxypyruvate + L-Glutamate => 2-Oxoglutarate + O-Phospho-L-serine in the cytosol. Phosphoserine transaminase (EC 2.6.1.52), encoded by WP_021754302.1.
- H2O + O-Phospho-L-serine => Phosphate + L-Serine in the cytosol. Phosphoserine phosphatase (L-serine) (EC 3.1.3.3), encoded by WP_043994079.1.
- L-Serine => Ammonium + Pyruvate in the cytosol. L-serine deaminase (EC 4.3.1.19), encoded by WP_021754344.1 or WP_043993663.1.
- H2O + O2 + Sarcosine => Formaldehyde + Glycine + Hydrogen peroxide in the cytosol. Sarcosine oxidase (EC 1.5.3.1), encoded by WP_081689959.1.
- D-Serine => Ammonium + Pyruvate in the cytosol. D-serine deaminase (EC 4.3.1.18), encoded by WP_021754344.1.

Genes: WP_043993464.1, WP_021755292.1, WP_021754302.1, WP_043994079.1, WP_081689959.1, WP_021754344.1, WP_043993663.1